Pathway: Cyanoamino acid metabolism - Hevea brasiliensis (rubber tree)
KEGG pathway hbr00460
Organism: Hevea brasiliensis (rubber tree) (Eukaryotes > Plants > Eudicots > Spurge family)
Projected from a reference pathway through KEGG orthologs, so not all of it need apply to this organism.
Class: Metabolism > Metabolism of other amino acids

[Reactions]
* Formamide => Ammonia. Formamide + H2O <=> Formate + Ammonia (R00524, EC 3.5.1.49). Catalysed by formamidase: 110651537.
* Hydrogen cyanide + L-Cysteine => 3-Cyano-L-alanine. L-Cysteine + Hydrogen cyanide <=> Hydrogen sulfide + 3-Cyano-L-alanine (R03524, EC 4.4.1.9). Catalysed by L-3-cyanoalanine synthase/ cysteine synthase: 110660627, 110649537.
* 3-Cyano-L-alanine => L-Aspartate. 3-Cyano-L-alanine + 2 H2O <=> L-Aspartate + Ammonia (R00486, EC 3.5.5.4). Catalysed by beta-cyano-L-alanine hydratase/nitrilase: 110639704, 110640140.
* L-Asparagine => L-Aspartate. L-Asparagine + H2O <=> L-Aspartate + Ammonia (R00485, EC 3.5.1.1). Catalysed by L-asparaginase / beta-aspartyl-peptidase: 110663677, 110660756, 110643358.
* 3-Cyano-L-alanine => L-Asparagine. L-Asparagine <=> 3-Cyano-L-alanine + H2O (R01267, EC 3.5.5.4, 4.2.1.65). Catalysed by beta-cyano-L-alanine hydratase/nitrilase: 110639704, 110640140.
* 3-Cyano-L-alanine => gamma-Glutamyl-beta-cyanoalanine. 3-Cyano-L-alanine + L-Glutamate <=> gamma-Glutamyl-beta-cyanoalanine + H2O (R03970, EC 2.3.2.2). Catalysed by gamma-glutamyltranspeptidase / glutathione hydrolase / leukotriene-C4 hydrolase: 110646549, 110657731, 110631844.
* 3-Aminopropiononitrile => gamma-Glutamyl-beta-aminopropiononitrile. 3-Aminopropiononitrile + L-Glutamate <=> gamma-Glutamyl-beta-aminopropiononitrile + H2O (R03971, EC 2.3.2.2). Catalysed by gamma-glutamyltranspeptidase / glutathione hydrolase / leukotriene-C4 hydrolase: 110646549, 110657731, 110631844.
* Dhurrin => (S)-4-Hydroxymandelonitrile. Dhurrin + H2O <=> (S)-4-Hydroxymandelonitrile + beta-D-Glucose (R10035, EC 3.2.1.21). Catalysed by beta-glucosidase: 110635763, 110661256, 110661259, 110632983, 110632813, 110643129, 110652875, 110673698; beta-glucosidase: 110664579, 110671040, 110673764, 110668929, 110655720, 110669004, 110640246, 110664064; beta-glucosidase: 110669904, 110651020, 110657378, 110640935, 110636817, 110638892, 110638893, 110641335, 110641336, 110641338.
* Glycine <=> L-Serine. 5,10-Methylenetetrahydrofolate + Glycine + H2O <=> Tetrahydrofolate + L-Serine (R00945, EC 2.1.2.1). Catalysed by glycine hydroxymethyltransferase: 110658736, 110655811, 110645242, 110644800, 110645039, 110647231, 110671650, 110671651, 110634818, 110634555.
* Mandelonitrile => Hydrogen cyanide. Mandelonitrile <=> Hydrogen cyanide + Benzaldehyde (R01767, EC 4.1.2.10). Catalysed by (R)-mandelonitrile lyase: 110655857.
* Prunasin => Mandelonitrile. Prunasin + H2O <=> Mandelonitrile + D-Glucose (R02558, EC 3.2.1.21). Catalysed by beta-glucosidase: 110635763, 110661256, 110661259, 110632983, 110632813, 110643129, 110652875, 110673698; beta-glucosidase: 110664579, 110671040, 110673764, 110668929, 110655720, 110669004, 110640246, 110664064; beta-glucosidase: 110669904, 110651020, 110657378, 110640935, 110636817, 110638892, 110638893, 110641335, 110641336, 110641338.
* Amygdalin => Prunasin. Prunasin + D-Glucose <=> Amygdalin + H2O (R02985, EC 3.2.1.21). Catalysed by beta-glucosidase: 110635763, 110661256, 110661259, 110632983, 110632813, 110643129, 110652875, 110673698; beta-glucosidase: 110664579, 110671040, 110673764, 110668929, 110655720, 110669004, 110640246, 110664064; beta-glucosidase: 110669904, 110651020, 110657378, 110640935, 110636817, 110638892, 110638893, 110641335, 110641336, 110641338.
* L-Isoleucine => N-Hydroxy-L-isoleucine. L-Isoleucine + Oxygen + [Reduced NADPH---hemoprotein reductase] <=> N-Hydroxy-L-isoleucine + [Oxidized NADPH---hemoprotein reductase] + H2O (R10027, EC 1.14.14.38). Catalysed by valine N-monooxygenase: 110641550, 110660829.
* N-Hydroxy-L-isoleucine => N,N-Dihydroxy-L-isoleucine. N-Hydroxy-L-isoleucine + Oxygen + [Reduced NADPH---hemoprotein reductase] <=> N,N-Dihydroxy-L-isoleucine + [Oxidized NADPH---hemoprotein reductase] + H2O (R10028, EC 1.14.14.38). Catalysed by valine N-monooxygenase: 110641550, 110660829.
* N,N-Dihydroxy-L-isoleucine => (E)-2-Methylbutanal oxime. N,N-Dihydroxy-L-isoleucine <=> (E)-2-Methylbutanal oxime + CO2 + H2O (R10029, EC 1.14.14.38). Catalysed by valine N-monooxygenase: 110641550, 110660829.
* (E)-2-Methylbutanal oxime <=> (Z)-2-Methylbutanal oxime (R10030, EC 1.14.14.41). Catalysed by (E)-2-methylbutanal oxime monooxygenase: 110649556, 110670770.
* Lotaustralin => (2R)-2-Hydroxy-2-methylbutanenitrile. Lotaustralin + H2O <=> (2R)-2-Hydroxy-2-methylbutanenitrile + beta-D-Glucose (R10039, EC 3.2.1.21). Catalysed by beta-glucosidase: 110635763, 110661256, 110661259, 110632983, 110632813, 110643129, 110652875, 110673698; beta-glucosidase: 110664579, 110671040, 110673764, 110668929, 110655720, 110669004, 110640246, 110664064; beta-glucosidase: 110669904, 110651020, 110657378, 110640935, 110636817, 110638892, 110638893, 110641335, 110641336, 110641338.
* L-Valine => N-Hydroxy-L-valine. L-Valine + Oxygen + [Reduced NADPH---hemoprotein reductase] <=> N-Hydroxy-L-valine + [Oxidized NADPH---hemoprotein reductase] + H2O (R10031, EC 1.14.14.38). Catalysed by valine N-monooxygenase: 110641550, 110660829.
* N-Hydroxy-L-valine => N,N-Dihydroxy-L-valine. N-Hydroxy-L-valine + Oxygen + [Reduced NADPH---hemoprotein reductase] <=> N,N-Dihydroxy-L-valine + [Oxidized NADPH---hemoprotein reductase] + H2O (R10032, EC 1.14.14.38). Catalysed by valine N-monooxygenase: 110641550, 110660829.
* N,N-Dihydroxy-L-valine => (E)-2-Methylpropanal oxime. N,N-Dihydroxy-L-valine <=> (E)-2-Methylpropanal oxime + CO2 + H2O (R10033, EC 1.14.14.38). Catalysed by valine N-monooxygenase: 110641550, 110660829.
* (E)-2-Methylpropanal oxime <=> (Z)-2-Methylpropanal oxime (R10034, EC 1.14.14.41). Catalysed by (E)-2-methylbutanal oxime monooxygenase: 110649556, 110670770.
* Acetone cyanohydrin => Hydrogen cyanide. Acetone cyanohydrin <=> Hydrogen cyanide + Acetone (R01553, EC 4.1.2.47). Catalysed by (S)-hydroxynitrile lyase: 110640545.
* Linamarin => Acetone cyanohydrin. Linamarin + H2O <=> Acetone cyanohydrin + beta-D-Glucose (R10040, EC 3.2.1.21). Catalysed by beta-glucosidase: 110635763, 110661256, 110661259, 110632983, 110632813, 110643129, 110652875, 110673698; beta-glucosidase: 110664579, 110671040, 110673764, 110668929, 110655720, 110669004, 110640246, 110664064; beta-glucosidase: 110669904, 110651020, 110657378, 110640935, 110636817, 110638892, 110638893, 110641335, 110641336, 110641338.
* (Z)-2-Methylbutanal oxime <=> 2-Methylbutanenitrile + H2O (R11639, EC 1.14.14.41). Catalysed by (E)-2-methylbutanal oxime monooxygenase: 110649556, 110670770.
* 2-Methylbutanenitrile + [Reduced NADPH---hemoprotein reductase] + Oxygen <=> (2R)-2-Hydroxy-2-methylbutanenitrile + [Oxidized NADPH---hemoprotein reductase] + H2O (R11640, EC 1.14.14.41). Catalysed by (E)-2-methylbutanal oxime monooxygenase: 110649556, 110670770.
* (Z)-2-Methylpropanal oxime <=> Isobutyronitrile + H2O (R11641, EC 1.14.14.41). Catalysed by (E)-2-methylbutanal oxime monooxygenase: 110649556, 110670770.
* Isobutyronitrile + [Reduced NADPH---hemoprotein reductase] + Oxygen <=> Acetone cyanohydrin + [Oxidized NADPH---hemoprotein reductase] + H2O (R11642, EC 1.14.14.41). Catalysed by (E)-2-methylbutanal oxime monooxygenase: 110649556, 110670770.
